β-alanine biosynthesis II

Organism: Zea mays CML52
Source: MaizeGDB_E2P2_CML52 E2P2 pathway table (computationally predicted pathway/genome database)

Reaction steps:
1. coenzyme A + propanoate + ATP => propanoyl-CoA + diphosphate + AMP (EC 6.2.1.17; PROPIONATE--COA-LIGASE-RXN)
   enzyme: propionate--CoA ligase, encoded by Zm00019ab299650
2. propanoyl-CoA + an oxidized electron-transfer flavoprotein + H+ => acryloyl-CoA + a reduced electron-transfer flavoprotein (EC 1.3.8.1; PROPCOASYN-RXN)
   no enzyme is linked to this step in the database
3. acryloyl-CoA + H2O <=> 3-hydroxypropanoyl-CoA (EC 4.2.1.116; RXN-6383)
   no enzyme is linked to this step in the database
4. 3-hydroxypropanoyl-CoA + H2O => H+ + 3-hydroxypropanoate + coenzyme A (EC 3.1.2.4; RXN-6384)
   enzyme: 3-hydroxyisobutyryl-CoA hydrolase, encoded by Zm00019ab022800, Zm00019ab112570, Zm00019ab112620, Zm00019ab144630, Zm00019ab306600, Zm00019ab372620, Zm00019ab396100, Zm00019ab437230
5. 3-hydroxypropanoate + NAD+ => 3-oxopropanoate + NADH + H+ (EC 1.1.1.59; 3-HYDROXYPROPIONATE-DEHYDROGENASE-RXN)
   no enzyme is linked to this step in the database
6. 3-oxopropanoate + L-alanine => β-alanine + pyruvate (EC 2.6.1.18; 2.6.1.18-RXN)
   no enzyme is linked to this step in the database

Genes (9): Zm00019ab299650, Zm00019ab022800, Zm00019ab112570, Zm00019ab112620, Zm00019ab144630, Zm00019ab306600, Zm00019ab372620, Zm00019ab396100, Zm00019ab437230

Identifier: PWY-3941
Synonyms: β-alanine biosynthesis from proprionate
Pathway class: β Alanine Biosynthesis
Evidence in the reference record: curator inference

Summary (from the reference record of this pathway):
General information: The existence of a biosynthetic pathway from propionate leading to the formation of β-alanine has been shown to exist in bacteria and plants [PMID 13905315]. In several plants, the synthesis of β-alanine from propionate has been shown by radiotracer ([14C]-propionate) experiments [PMID 13905315]. The exact intermediate steps of the biosynthesis are uncertain and almost no enzyme information is available for this pathway at the time of this review.
